# Caffeine metabolism - Apis laboriosa (Himalayan honeybee)
KEGG pathway alab00232
Organism: Apis laboriosa (Himalayan honeybee) (Eukaryotes > Animals > Insects > Hymenoptera)
Projected from a reference pathway through KEGG orthologs, so not all of it need apply to this organism.
Class: Metabolism > Biosynthesis of other secondary metabolites

Reactions
1-Methylxanthine => 1-Methyluric acid. 1-Methylxanthine + H2O + Oxygen <=> 1-Methyluric acid + Hydrogen peroxide (R07942, EC 1.17.3.2). Catalysed by xanthine dehydrogenase/oxidase: ry (122716316), 122717249.
1,7-Dimethylxanthine => 1,7-Dimethyluric acid. 1,7-Dimethylxanthine + Oxygen + H2O <=> 1,7-Dimethyluric acid + Hydrogen peroxide (R07977, EC 1.17.3.2). Catalysed by xanthine dehydrogenase/oxidase: ry, 122717249.
Theobromine => 3,7-Dimethyluric acid. Theobromine + H2O + Oxygen <=> 3,7-Dimethyluric acid + Hydrogen peroxide (R07978, EC 1.17.3.2). Catalysed by xanthine dehydrogenase/oxidase: ry, 122717249.
7-Methylxanthine => 7-Methyluric acid. 7-Methylxanthine + Oxygen + H2O <=> 7-Methyluric acid + Hydrogen peroxide (R07979, EC 1.17.3.2). Catalysed by xanthine dehydrogenase/oxidase: ry, 122717249.
